L-threonine biosynthesis in Nocardia uniformis

Class: Amino-acid biosynthesis. Proteins placed by automatic annotation (unreviewed entries).

Sub-pathway: L-threonine from L-aspartate
Step 1 of 5: aspartate kinase (EC 2.7.2.4). Genes: HLB23_26120 (A0A849CAA7)
  L-aspartate + ATP = 4-phospho-L-aspartate + ADP [RHEA:23776]
Step 2 of 5: aspartate-semialdehyde dehydrogenase (EC 1.2.1.11). Genes: asd (HLB23_26125, A0A849CHU4)
  L-aspartate 4-semialdehyde + phosphate + NADP(+) = 4-phospho-L-aspartate + NADPH + H(+) [RHEA:24284]
Step 3 of 5: homoserine dehydrogenase (EC 1.1.1.3). Genes: HLB23_10825 (A0A849CBL5)
  L-homoserine + NAD(+) = L-aspartate 4-semialdehyde + NADH + H(+) [RHEA:15757]
  L-homoserine + NADP(+) = L-aspartate 4-semialdehyde + NADPH + H(+) [RHEA:15761]
Step 4 of 5: homoserine kinase (EC 2.7.1.39). Genes: thrB (HLB23_10835, A0A849BUR9)
  L-homoserine + ATP = O-phospho-L-homoserine + ADP + H(+) [RHEA:13985]
Step 5 of 5: threonine synthase (EC 4.2.3.1). Genes: HLB23_10830 (A0A849BUT2)
  O-phospho-L-homoserine + H2O = L-threonine + phosphate [RHEA:10840]
